Organism: Citrus x clementina. Proteins placed by automatic annotation (unreviewed entries).

Sub-pathway: L-homocysteine from S-adenosyl-L-homocysteine
Step 1 of 1: adenosylhomocysteinase (EC 3.13.2.1). Genes: CICLE_v10004852mg (V4RJK9), CICLE_v10030363mg (V4S8D6), CICLE_v10023569mg (V4SZG0), CICLE_v10010493mg (V4UQR5)
  S-adenosyl-L-homocysteine + H2O = L-homocysteine + adenosine [RHEA:21708]

Pathway: L-homocysteine biosynthesis (amino-acid biosynthesis) in Citrus x clementina.
